Pyruvate fermentation to lactate in Hordeum vulgare subsp. vulgare

Class: Fermentation. Proteins placed by automatic annotation (unreviewed entries).

Sub-pathway: (S)-lactate from pyruvate
Step 1 of 1: L-lactate dehydrogenase (EC 1.1.1.27). Genes: F2E330, F2EIJ5, LOC123429337 (A0A8I6WQS5), LOC123402652 (A0A8I7BB49)
  (S)-lactate + NAD(+) = pyruvate + NADH + H(+) [RHEA:23444]
